KBase model GCF_000015825.1: Riboflavin metabolism
Organism: Methanoculleus marisnigri JR1
9 reactions and 6 genes.
The model file names no subsystems; reactions are grouped by the subsystem or pathway that their identifiers have in BiGG, VMH, KEGG or MetaCyc, so a group may be only a fragment of its pathway.

1. D-ribulose 5-phosphate formate-lyase (L-3,4-dihydroxybutan-2-one 4-phosphate-forming) (rxn05040_c0), EC 4.1.99.12
   D-Ribulose5-phosphate -> Formate + H+ + 3-4-dihydroxy-2-butanone4-phosphate  (cytosol)
   Genes: ribB

2. 5-amino-6-(D-ribitylamino)uracil butanedionetransferase (rxn03080_c0), EC 2.5.1.78
   4--1-D-Ribitylamino-5-aminouracil + 3-4-dihydroxy-2-butanone4-phosphate <-> 2 H2O + Phosphate + H+ + 6-7-Dimethyl-8--1-D-ribityllumazine  (cytosol)
   Genes: ribH

3. 6,7-Dimethyl-8-(1-D-ribityl)lumazine:6,7-dimethyl-8-(1-D-ribityl)lumazine 2,3-butanediyltransferase (rxn00048_c0), EC 2.5.1.9
   H+ + 2 6-7-Dimethyl-8--1-D-ribityllumazine -> Riboflavin + 4--1-D-Ribitylamino-5-aminouracil  (cytosol)
   Genes: ribC

4. ATP:riboflavin 5'-phosphotransferase (rxn00392_c0), EC 2.7.1.26
   ATP + Riboflavin -> ADP + FMN + H+  (cytosol)

5. FAD nucleotidohydrolase (rxn00121_c0), EC 3.6.1.18, 3.6.1.9
   AMP + FMN + 2 H+ -> H2O + FAD  (cytosol)

6. 5-amino-6-(5-phosphoribitylamino)uracil:NADP+ 1'-oxidoreductase (rxn02474_c0), EC 1.1.1.193
   NADP + 5-Amino-6--5-phosphoribitylaminouracil <-> NADPH + H+ + 5-Amino-6--5-phosphoribosylaminouracil  (cytosol)
   Genes: MEMAR_RS06845 and MEMAR_RS10010 and MEMAR_RS02150

7. GTP 7,8-8,9-dihydrolase (diphosphate-forming) (rxn00300_c0), EC 3.5.4.25
   3 H2O + GTP -> PPi + Formate + 3 H+ + 2,5-Diamino-6-(5'-phosphoribosylamino)-4-pyrimidineone  (cytosol)

8. 2,5-Diamino-6-hydroxy-4-(5-phosphoribosylamino)-pyrimidine 2-aminohydrolase (rxn02475_c0), EC 3.5.4.26
   H2O + H+ + 2,5-Diamino-6-(5'-phosphoribosylamino)-4-pyrimidineone -> NH3 + 5-Amino-6--5-phosphoribosylaminouracil  (cytosol)
   Genes: MEMAR_RS06845 and MEMAR_RS10010 and MEMAR_RS02150

9. pyrimidine phosphatase (rxn05039_c0), EC 3.1.3.-, 3.1.3.104
   H2O + 5-Amino-6--5-phosphoribitylaminouracil -> Phosphate + 4--1-D-Ribitylamino-5-aminouracil  (cytosol)

Genes: ribB, ribH, ribC, MEMAR_RS06845, MEMAR_RS10010, MEMAR_RS02150